Organism: Streptomyces diastatochromogenes. Proteins placed by automatic annotation (unreviewed entries).

Sub-pathway: N(2)-acetyl-L-ornithine from L-glutamate
Step 1 of 4: amino-acid N-acetyltransferase (EC 2.3.1.1); glutamate N-acetyltransferase (EC 2.3.1.35). Genes: argJ (BEK98_23895, A0A233SC83), argJ (BEK98_14105, A0A233SKZ5)
  L-glutamate + acetyl-CoA = N-acetyl-L-glutamate + CoA + H(+) [RHEA:24292]
  N(2)-acetyl-L-ornithine + L-glutamate = N-acetyl-L-glutamate + L-ornithine [RHEA:15349]
Step 2 of 4: acetylglutamate kinase (EC 2.7.2.8). Genes: argB (BEK98_14110, A0A233SKX5)
  N-acetyl-L-glutamate + ATP = N-acetyl-L-glutamyl 5-phosphate + ADP [RHEA:14629]
Step 3 of 4: N-acetyl-gamma-glutamyl-phosphate reductase (EC 1.2.1.38). Genes: argC (BEK98_14100, A0A233SKW8)
  N-acetyl-L-glutamate 5-semialdehyde + phosphate + NADP(+) = N-acetyl-L-glutamyl 5-phosphate + NADPH + H(+) [RHEA:21588]
Step 4 of 4: acetylornithine transaminase (EC 2.6.1.11). Genes: argD (BEK98_14115, A0A233SL21)
  N(2)-acetyl-L-ornithine + 2-oxoglutarate = N-acetyl-L-glutamate 5-semialdehyde + L-glutamate [RHEA:18049]

Sub-pathway: carbamoyl phosphate from bicarbonate
Step 1 of 1: carbamoyl-phosphate synthase (glutamine-hydrolyzing) (EC 6.3.5.5). Genes: carA (BEK98_34045, A0A233S4C9)
  hydrogencarbonate + L-glutamine + 2 ATP + H2O = carbamoyl phosphate + L-glutamate + 2 ADP + phosphate + 2 H(+) [RHEA:18633]
  L-glutamine + H2O = L-glutamate + NH4(+) [RHEA:15889]
Step 1 of 1: carbamoyl-phosphate synthase (glutamine-hydrolyzing) (EC 6.3.5.5); carbamoyl-phosphate synthase (ammonia) (EC 6.3.4.16). Genes: carB (BEK98_34050, A0A233S468)
  hydrogencarbonate + L-glutamine + 2 ATP + H2O = carbamoyl phosphate + L-glutamate + 2 ADP + phosphate + 2 H(+) [RHEA:18633]
  hydrogencarbonate + NH4(+) + 2 ATP = carbamoyl phosphate + 2 ADP + phosphate + 2 H(+) [RHEA:18029]

Sub-pathway: L-arginine from L-ornithine and carbamoyl phosphate
Step 2 of 3: argininosuccinate synthase (EC 6.3.4.5). Genes: argG (BEK98_29890, A0A233S718), argG (BEK98_23970, A0A233SCL0), argG (BEK98_14200, A0A233SKW9)
  L-citrulline + L-aspartate + ATP = 2-(N(omega)-L-arginino)succinate + AMP + diphosphate + H(+) [RHEA:10932]
Step 3 of 3: argininosuccinate lyase (EC 4.3.2.1). Genes: argH (BEK98_23965, A0A233SC84), argH (BEK98_14205, A0A233SKZ4)
  2-(N(omega)-L-arginino)succinate = fumarate + L-arginine [RHEA:24020]

Not placed at a step:
Other members. Genes: argR (BEK98_14120, A0A233SKW3)

Pathway: L-arginine biosynthesis (amino-acid biosynthesis) in Streptomyces diastatochromogenes.
